Organism: Homo sapiens
Evidence: text mining, prediction, high-throughput screens or automatic expansion of pathway diagrams; not curated as such by hand

Text-mined or predicted regulation:
- EGFR (Epidermal growth factor receptor) acts on [this gene product] [REACH; PMID 28218905, 32859246]
- AK6 (Adenylate kinase isoenzyme 6) acts on [this gene product] [REACH; PMID 28516914]
- FYN (Tyrosine-protein kinase Fyn) acts on [this gene product] [NetworKIN; PMID 17570479]
- PRKCB (Protein kinase C beta type) acts on [this gene product] [NetworKIN; PMID 17570479]
- Transcription factors without a cited paper, each regulates transcription of [this gene product]: BATF, BCL11A, EBF1, MEF2A, TCF12 [ENCODE-distal]; CEBPA, CTCF, E2F4, EGR1, ETS1, FOXA1, HNF4A, MITF, PRDM14, STAT1, TFAP2C [PAZAR, DoRothEA confidence D]; CXXC4, ESR2, SMAD5 [ReMap, DoRothEA confidence D]; NR3C1, NRF1 [ENCODE-proximal]
- Phosphorylation at Tyr10 by EGFR [REACH; PMID 28218905, 32859246]; AK6 [REACH; PMID 28516914]

Target: LDHA
Identifier: P00338
Protein name: L-lactate dehydrogenase A chain